# Lipid metabolism > lipid degradation > fatty acid degradation > core beta-oxidation

Organism: Trifolium pratense
Source: MapMan bin assignment (PLAZA 5.0)

Lipid metabolism > lipid degradation > fatty acid degradation > core beta-oxidation > acyl CoA oxidase (ACX) (3):
TPR.G28902, TPR.G34856, TPR.G8416

Lipid metabolism > lipid degradation > fatty acid degradation > core beta-oxidation > multifunctional enzyme (MFP) (3):
TPR.G10042, TPR.G3181, TPR.G8650

Lipid metabolism > lipid degradation > fatty acid degradation > core beta-oxidation > 3-ketoacyl-CoA thiolase (KAT) (2):
TPR.G5630, TPR.G10095

Identifier: 5.7.3.2
Parent bin: Lipid metabolism > lipid degradation > fatty acid degradation
Child terms with annotated genes: Lipid metabolism > lipid degradation > fatty acid degradation > core beta-oxidation > acyl CoA oxidase (ACX) (3); Lipid metabolism > lipid degradation > fatty acid degradation > core beta-oxidation > multifunctional enzyme (MFP) (3); Lipid metabolism > lipid degradation > fatty acid degradation > core beta-oxidation > 3-ketoacyl-CoA thiolase (KAT) (2)
